L-alanine degradation via dehydrogenase pathway in Leucobacter chromiiresistens

Class: Amino-acid degradation. Proteins placed by automatic annotation (unreviewed entries).

Sub-pathway: NH(3) and pyruvate from L-alanine
Step 1 of 1: alanine dehydrogenase (EC 1.4.1.1). Genes: NS354_03490 (A0A147EQF2)
  L-alanine + NAD(+) + H2O = pyruvate + NH4(+) + NADH + H(+) [RHEA:18405]
